Secondary Metabolites: Trehalose Biosynthesis and Metabolism (SMP0645164)

Organism: Lautropia mirabilis ATCC 51599
Category: Metabolite Pathway / Metabolic
Propagated by homology from SMP0000984

Description
Threhalose biosynthesis begins with an Alpha-D-glucose-1-phosphate interacting with an ATP through a glucose-1-phosphate adenylyltransferase resulting in the release of a pyrophosphate and an ADP-glucose. The latter compound interacts in a reversible reaction with an amylose through a glycogen synthase resulting in the release of an ADP and an amylose. Amylose then interacts in a reversible reaction with 1,4-α-glucan branching enzyme resulting in a glycogen Glycogen can also be produced by a reversible reaction with Amylose through a maltodextrin phosphorylase, releasing a phosphate and a glycogen. Glycogen is then transformed into trehalose through a glycogen debranching enzyme. Alpha Alpha Trehalose can be degraded by reacting with with a water molecule through a cytoplasmic trehalase resulting in the release of a Beta-D-glucose and an Alpha-D-glucose.phosphorylated resulting in a Beta-D-glucose 6-phosphate. This compound is phosphorylated and can then join glycolysis Alpha Alpha Trehalose can be degraded in the periplasmic space by reacting with with a water molecule through a periplasmic trehalase resulting in the release of a Beta-D-glucose and an Alpha-D-glucose. The beta-D-glucose can be transported into the cytosol through a PTS permease where it is phosphorylated resulting in a Beta-D-glucose 6-phosphate. This compound can then join glycolysis

Reactions among these elements
1. ADP-glucose + Amylose <=> Amylose + Adenosine diphosphate; enzyme: glycogen synthase
2. Amylose => Glycogen; enzyme: 1,4-alpha-glucan branching enzyme
3. α-D-Glucose <=> β-D-Glucose
4. β-D-Glucose + Adenosine triphosphate => β-D-Glucose 6-phosphate + Adenosine diphosphate; enzyme: Glucokinase, glucokinase

Compounds and other labels in the diagram
Adenosine diphosphate; Adenosine triphosphate; ADP-glucose; Amylose; Fructose 1,6-bisphosphate; Glycogen; Hydrogen Ion; Magnesium; Phosphate; Protein; Pyridoxal 5'-phosphate; Pyrophosphate; Water; α,α-trehalose; α-D-Glucose; α-D-glucose-1-phosphate; β-D-Glucose; β-D-Glucose 6-phosphate